A KEGG organism pathway
Organism: Physcomitrium patens (spreading earthmoss) (Eukaryotes > Plants > other Land plants > Mosses)
Projected from a reference pathway through KEGG orthologs, so not all of it need apply to this organism.

[Reactions]
- 1D-myo-Inositol 3-phosphate => myo-Inositol. 1D-myo-Inositol 3-phosphate + H2O <=> myo-Inositol + Orthophosphate (R01187, EC 3.1.3.25). Catalysed by myo-inositol-1(or 4)-monophosphatase: 112273961, 112274450; inositol-phosphate phosphatase / L-galactose 1-phosphate phosphatase: 112274227, 112275224, 112295845; inositol-phosphate phosphatase / L-galactose 1-phosphate phosphatase / histidinol-phosphatase: 112285229, 112291813, 112288452.
- myo-Inositol + CDP-diacylglycerol => 1-Phosphatidyl-D-myo-inositol. CDP-diacylglycerol + myo-Inositol <=> CMP + 1-Phosphatidyl-D-myo-inositol (R01802, EC 2.7.8.11). Catalysed by CDP-diacylglycerol--inositol 3-phosphatidyltransferase: 112279341, 112281718, 112287464.
- 1-Phosphatidyl-D-myo-inositol => 1,2-Diacyl-sn-glycerol + Inositol 1-phosphate. 1-Phosphatidyl-D-myo-inositol + H2O <=> Inositol 1-phosphate + 1,2-Diacyl-sn-glycerol (R03332, EC 3.1.4.11). Catalysed by phosphatidylinositol phospholipase C, delta: 112273218, 112277045, 112280880, 112280448, 112286150, 112284890, 112289850.
- Inositol 1-phosphate => myo-Inositol. Inositol 1-phosphate + H2O <=> myo-Inositol + Orthophosphate (R01185, EC 3.1.3.25). Catalysed by myo-inositol-1(or 4)-monophosphatase: 112273961, 112274450; inositol-phosphate phosphatase / L-galactose 1-phosphate phosphatase: 112274227, 112275224, 112295845; inositol-phosphate phosphatase / L-galactose 1-phosphate phosphatase / histidinol-phosphatase: 112285229, 112291813, 112288452.
- 1,2-Diacyl-sn-glycerol => Phosphatidate. ATP + 1,2-Diacyl-sn-glycerol <=> ADP + Phosphatidate (R02240, EC 2.7.1.107). Catalysed by diacylglycerol kinase (ATP): 112280205, 112286642, 112292549.
- Phosphatidate => CDP-diacylglycerol. CTP + Phosphatidate <=> Diphosphate + CDP-diacylglycerol (R01799, EC 2.7.7.41). Catalysed by phosphatidate cytidylyltransferase: 112282624, 112283613, 112293428.
- 1-Phosphatidyl-D-myo-inositol => 1-Phosphatidyl-1D-myo-inositol 4-phosphate. ATP + 1-Phosphatidyl-D-myo-inositol <=> ADP + 1-Phosphatidyl-1D-myo-inositol 4-phosphate (R03361, EC 2.7.1.67). Catalysed by phosphatidylinositol 4-kinase A: 112274816, 112282552; phosphatidylinositol 4-kinase B: 112282337, 112283877.
- 1-Phosphatidyl-1D-myo-inositol 4-phosphate => 1-Phosphatidyl-D-myo-inositol 4,5-bisphosphate. ATP + 1-Phosphatidyl-1D-myo-inositol 4-phosphate <=> ADP + 1-Phosphatidyl-D-myo-inositol 4,5-bisphosphate (R03469, EC 2.7.1.68). Catalysed by 1-phosphatidylinositol-4-phosphate 5-kinase: 112284778, 112288526, 112291830.
- 1-Phosphatidyl-D-myo-inositol 4,5-bisphosphate => D-myo-Inositol 1,4,5-trisphosphate + 1,2-Diacyl-sn-glycerol. 1-Phosphatidyl-D-myo-inositol 4,5-bisphosphate + H2O <=> D-myo-Inositol 1,4,5-trisphosphate + 1,2-Diacyl-sn-glycerol (R03435, EC 3.1.4.11). Catalysed by phosphatidylinositol phospholipase C, delta: 112273218, 112277045, 112280880, 112280448, 112286150, 112284890, 112289850.
- 1D-myo-Inositol 1,4-bisphosphate => myo-Inositol 4-phosphate. 1D-myo-Inositol 1,3,4-trisphosphate + H2O <=> D-myo-Inositol 3,4-bisphosphate + Orthophosphate (R03427, EC 3.1.3.57). Catalysed by 3'(2'), 5'-bisphosphate nucleotidase / inositol polyphosphate 1-phosphatase: 112292558.
- myo-Inositol 4-phosphate => myo-Inositol. myo-Inositol 4-phosphate + H2O <=> myo-Inositol + Orthophosphate (R01186, EC 3.1.3.25). Catalysed by myo-inositol-1(or 4)-monophosphatase: 112273961, 112274450; inositol-phosphate phosphatase / L-galactose 1-phosphate phosphatase: 112274227, 112275224, 112295845; inositol-phosphate phosphatase / L-galactose 1-phosphate phosphatase / histidinol-phosphatase: 112285229, 112291813, 112288452.
- 1D-myo-Inositol 1,3,4-trisphosphate => D-myo-Inositol 3,4-bisphosphate. 1D-myo-Inositol 1,4-bisphosphate + H2O <=> myo-Inositol 4-phosphate + Orthophosphate (R03393, EC 3.1.3.57). Catalysed by 3'(2'), 5'-bisphosphate nucleotidase / inositol polyphosphate 1-phosphatase: 112292558.
- 1D-myo-Inositol 1,3,4-trisphosphate => 1D-myo-Inositol 1,3,4,6-tetrakisphosphate. ATP + 1D-myo-Inositol 1,3,4-trisphosphate <=> ADP + 1D-myo-Inositol 1,3,4,6-tetrakisphosphate (R03429, EC 2.7.1.159). Catalysed by inositol-1,3,4-trisphosphate 5/6-kinase / inositol-tetrakisphosphate 1-kinase: 112272933, 112274637, 112290042, 112289031, 112296035.
- 1D-myo-Inositol 1,3,4,6-tetrakisphosphate => 1D-myo-Inositol 1,3,4,5,6-pentakisphosphate. ATP + 1D-myo-Inositol 1,3,4,6-tetrakisphosphate <=> ADP + 1D-myo-Inositol 1,3,4,5,6-pentakisphosphate (R03478, EC 2.7.1.140). Catalysed by inositol-polyphosphate multikinase: 112287121.
- 1D-myo-Inositol 1,3,4,5,6-pentakisphosphate => Phytic acid. Phytic acid + ADP <=> 1D-myo-Inositol 1,3,4,5,6-pentakisphosphate + ATP (R05202, EC 2.7.1.158). Catalysed by inositol-pentakisphosphate 2-kinase: 112287501, 112291797.
- Phytic acid => 1-Diphosinositol pentakisphosphate. ATP + Phytic acid <=> ADP + 1-Diphosinositol pentakisphosphate (R05799, EC 2.7.4.24). Catalysed by inositol-hexakisphosphate/diphosphoinositol-pentakisphosphate 1-kinase: 112280341, 112289709.
- 5-PP-InsP5 => 1D-myo-Inositol 1,5-bis(diphosphate) 2,3,4,6-tetrakisphosphate. ATP + 5-PP-InsP5 <=> ADP + 1D-myo-Inositol 1,5-bis(diphosphate) 2,3,4,6-tetrakisphosphate (R08964, EC 2.7.4.24). Catalysed by inositol-hexakisphosphate/diphosphoinositol-pentakisphosphate 1-kinase: 112280341, 112289709.
- 1D-myo-Inositol 1,3,4,5-tetrakisphosphate => 1D-myo-Inositol 1,3,4,5,6-pentakisphosphate. ATP + 1D-myo-Inositol 1,3,4,5-tetrakisphosphate <=> ADP + 1D-myo-Inositol 1,3,4,5,6-pentakisphosphate (R10953, EC 2.7.1.151). Catalysed by inositol-polyphosphate multikinase: 112287121.
- D-myo-Inositol 1,4,5-trisphosphate => 1D-myo-Inositol 1,4,5,6-tetrakisphosphate. ATP + D-myo-Inositol 1,4,5-trisphosphate <=> ADP + 1D-myo-Inositol 1,4,5,6-tetrakisphosphate (R05800, EC 2.7.1.151). Catalysed by inositol-polyphosphate multikinase: 112287121.
- 1D-myo-Inositol 1,4,5,6-tetrakisphosphate => 1D-myo-Inositol 1,3,4,5,6-pentakisphosphate. ATP + 1D-myo-Inositol 1,4,5,6-tetrakisphosphate <=> ADP + 1D-myo-Inositol 1,3,4,5,6-pentakisphosphate (R05801, EC 2.7.1.151). Catalysed by inositol-polyphosphate multikinase: 112287121.
- 1-Phosphatidyl-1D-myo-inositol 3-phosphate => 1-Phosphatidyl-D-myo-inositol. 1-Phosphatidyl-1D-myo-inositol 3-phosphate + H2O <=> 1-Phosphatidyl-D-myo-inositol + Orthophosphate (R03363, EC 3.1.3.67). Catalysed by phosphatidylinositol-3,4,5-trisphosphate 3-phosphatase and dual-specificity protein phosphatase PTEN: 112272725, 112274420, 112275226, 112275229.
- 1-Phosphatidyl-D-myo-inositol => 1-Phosphatidyl-1D-myo-inositol 3-phosphate. ATP + 1-Phosphatidyl-D-myo-inositol <=> ADP + 1-Phosphatidyl-1D-myo-inositol 3-phosphate (R03362, EC 2.7.1.137). Catalysed by phosphatidylinositol 3-kinase: 112288042.
- 1-Phosphatidyl-1D-myo-inositol 3-phosphate => 1-Phosphatidyl-1D-myo-inositol 3,5-bisphosphate. ATP + 1-Phosphatidyl-1D-myo-inositol 3-phosphate <=> ADP + 1-Phosphatidyl-1D-myo-inositol 3,5-bisphosphate (R05802, EC 2.7.1.150). Catalysed by 1-phosphatidylinositol-3-phosphate 5-kinase: 112291923, 112294710, 112294466.
- 1-Phosphatidyl-1D-myo-inositol 3,5-bisphosphate => 1-Phosphatidyl-1D-myo-inositol 5-phosphate. 1-Phosphatidyl-1D-myo-inositol 3,5-bisphosphate + H2O <=> 1-Phosphatidyl-1D-myo-inositol 5-phosphate + Orthophosphate (R10928, EC 3.1.3.95). Catalysed by myotubularin-related protein 1/2: 112275018, 112294987.
- Phosphatidylinositol-3,4,5-trisphosphate => 1-Phosphatidyl-D-myo-inositol 4,5-bisphosphate. Phosphatidylinositol-3,4,5-trisphosphate + H2O <=> 1-Phosphatidyl-D-myo-inositol 4,5-bisphosphate + Orthophosphate (R04513, EC 3.1.3.67). Catalysed by phosphatidylinositol-3,4,5-trisphosphate 3-phosphatase and dual-specificity protein phosphatase PTEN: 112272725, 112274420, 112275226, 112275229.
- 1-Phosphatidyl-1D-myo-inositol 4-phosphate => 1,2-Diacyl-sn-glycerol + 1D-myo-Inositol 1,4-bisphosphate. 1-Phosphatidyl-1D-myo-inositol 4-phosphate + H2O <=> 1D-myo-Inositol 1,4-bisphosphate + 1,2-Diacyl-sn-glycerol (R10952, EC 3.1.4.11). Catalysed by phosphatidylinositol phospholipase C, delta: 112273218, 112277045, 112280880, 112280448, 112286150, 112284890, 112289850.
- 1-Phosphatidyl-1D-myo-inositol 4-phosphate => 1-Phosphatidyl-D-myo-inositol. 1-Phosphatidyl-1D-myo-inositol 4-phosphate + H2O <=> 1-Phosphatidyl-D-myo-inositol + Orthophosphate (R11680, EC 3.1.3.-). Catalysed by phosphatidylinositol 4-phosphatase: 112280614, 112281475, 112285523.
- 1-Phosphatidyl-D-myo-inositol => 1-Phosphatidyl-1D-myo-inositol 5-phosphate. ATP + 1-Phosphatidyl-D-myo-inositol <=> ADP + 1-Phosphatidyl-1D-myo-inositol 5-phosphate (R10951, EC 2.7.1.150). Catalysed by 1-phosphatidylinositol-3-phosphate 5-kinase: 112291923, 112294710, 112294466.

[Other genes on the map]
- 112273093: calmodulin isoform X1 [K02183]
- 112277343: calmodulin-beta-like [K02183]
- 112276377: calmodulin-like [K02183]
- 112288078: calmodulin-like [K02183]
- 112287868: calmodulin-like [K02183]
- 112291630: calmodulin [K02183]

This pathway is Phosphatidylinositol signaling system - Physcomitrium patens (spreading earthmoss).
KEGG pathway ppp04070
Class: Environmental Information Processing > Signal transduction
